DUMP biosynthesis in Tenacibaculum lutimaris

Class: Pyrimidine metabolism. Proteins placed by automatic annotation (unreviewed entries).

Sub-pathway: dUMP from dCTP (dUTP route)
Step 2 of 2: dUTP diphosphatase (EC 3.6.1.23). Genes: dut (C8N26_0522, A0A420E4J7)
  dUTP + H2O = dUMP + diphosphate + H(+) [RHEA:10248]
